# Taurine and hypotaurine metabolism - Lactococcus allomyrinae
KEGG pathway lact00430
Organism: Lactococcus allomyrinae (Prokaryotes > Bacteria > Bacilli > Lactococcus)
The steps and any description are KEGG's general ones. This genome's genes are matched to them by orthology.
Class: Metabolism > Metabolism of other amino acids

[Phosphate acetyltransferase-acetate kinase pathway, acetyl-CoA => acetate (module M00579, complete in this genome)]
Step 1: Acetyl-CoA <=> Acetyl phosphate. Acetyl-CoA + Orthophosphate <=> CoA + Acetyl phosphate (R00230, EC 2.3.1.8). Catalysed by phosphate acetyltransferase: pta (D7I46_06160).
Step 2: Acetyl phosphate <=> Acetate. ATP + Acetate <=> ADP + Acetyl phosphate (R00315, EC 2.7.2.1). Catalysed by acetate kinase: D7I46_08025, D7I46_08050.

[Modules complete in this genome]
Phosphate acetyltransferase-acetate kinase pathway, acetyl-CoA => acetate (M00579)
